Organism: Mus musculus (translated from human by orthology)
Evidence: text mining, prediction, high-throughput screens or automatic expansion of pathway diagrams; not curated as such by hand

Text-mined or predicted regulation:
1. Crx (Cone-rod homeobox protein) induces transcription of [this gene product] [ExTRI; PMID 15143176]
2. Pax3 induces transcription of [this gene product] [ExTRI; PMID 15143176]
3. Pax6 (Paired box protein Pax-6) induces transcription of [this gene product] [ExTRI; PMID 15143176]
4. Transcription factors without a cited paper, each regulates transcription of [this gene product]: E2f4 [ARACNe-GTEx, PAZAR, DoRothEA confidence D]; Egr1, Ets1, Foxp1, Hnf4a, Mitf, Tfap2c, Znf263 [PAZAR, DoRothEA confidence D]; Max [ENCODE-proximal]

Target: Ipo13
Identifier: Q8K0C1
Protein name: Importin-13